MapMan bin: Protein homeostasis > ubiquitin-proteasome system > ubiquitin-fold protein conjugation > Cullin-based ubiquitylation complexes > CUL3-BTB E3 ubiquitin ligase complexes > BTB/POZ substrate adaptor activities > substate adaptor (FBL)
Species: Vanilla planifolia
Database: MapMan bin assignment (PLAZA 5.0)
Identifier: 19.2.2.8.2.2.3
Parent bin: Protein homeostasis > ubiquitin-proteasome system > ubiquitin-fold protein conjugation > Cullin-based ubiquitylation complexes > CUL3-BTB E3 ubiquitin ligase complexes > BTB/POZ substrate adaptor activities

Genes assigned to this bin (1):
- HPP92_005462
